A KEGG organism pathway
Organism: Pelotomaculum thermopropionicum (Prokaryotes > Bacteria > Clostridia > Pelotomaculum)
The steps and any description are KEGG's general ones. This genome's genes are matched to them by orthology.

Reactions:
L-Tyrosine <=> 3-(4-Hydroxyphenyl)pyruvate. L-Tyrosine + 2-Oxoglutarate <=> 3-(4-Hydroxyphenyl)pyruvate + L-Glutamate (R00734, EC 2.6.1.1, 2.6.1.9). Catalysed by aspartate aminotransferase: PTH_1798; histidinol-phosphate aminotransferase: HisC (PTH_2537); aspartate aminotransferase: PTH_1421.
Prephenate => 3-(4-Hydroxyphenyl)pyruvate. Prephenate + NAD+ <=> 3-(4-Hydroxyphenyl)pyruvate + CO2 + NADH + H+ (R01728, EC 1.3.1.12). Catalysed by prephenate dehydrogenase: TyrA (PTH_1621).

Name of this pathway: Novobiocin biosynthesis - Pelotomaculum thermopropionicum
KEGG pathway pth00401
Class: Metabolism > Biosynthesis of other secondary metabolites
